# Shigellosis - Bos javanicus (banteng)
KEGG pathway bjv05131
Organism: Bos javanicus (banteng) (Eukaryotes > Animals > Mammals > Artiodactyla)
The steps and any description are KEGG's general ones. This genome's genes are matched to them by orthology.
Only part of this genome's gene assignments is listed here.
Class: Human Diseases > Infectious disease: bacterial

Interactions and regulation (reference wiring, genes placed by orthology)
  VCL activates ACTG1/ACTB.
  The complex of ITGA5 + ITGB1 activates PTK2.
  The complex of ITGA5 + ITGB1 binds ACTN4/ACTN1 and ILK.
  ILK activates ACTG1/ACTB.
  ACTN4/ACTN1 activates ACTG1/ACTB.
  PTK2 activates HCLS1/CTTN, the complex of BCAR1 + CRKL/CRK and PXN by phosphorylation.
  PTK2 indirectly activates RHOA.
  RHOA activates ROCK1/ROCK2.
  ROCK1/ROCK2 activates MYL2 group (MYL2, MYL7, MYL10, MYL11) by phosphorylation.
  MYL2 group indirectly activates ACTG1/ACTB.
  PXN activates the complex of BCAR1 + CRKL/CRK.
  PXN indirectly activates CDC42.
  The complex of BCAR1 + CRKL/CRK activates ELMO1/ELMO2.
  HCLS1/CTTN activates CRKL/CRK and ACTR3B group (ACTR3B, ACTR3, ARPC5, ARPC5L, ARPC4, ARPC3, ARPC1B, ARPC1A, ARPC2, 133260422 [ARPC3], 133258512 [ARPC1A_B]).
  ACTR3B group activates ACTG1/ACTB.
  CDC42 binds WASL.
  WASL activates ACTR3B group.
  WASL binds VCL.
  VCL binds PFN1 group (PFN1, PFN2, PFN3, PFN4, 133242641 [PFN]).
  1-Phosphatidyl-1D-myo-inositol 5-phosphate activates EGFR.
  EGFR activates PIK3CD group (PIK3CD, PIK3CA, PIK3CB, PIK3R1, PIK3R3, PIK3R2).
  PIK3CD group activates Phosphatidylinositol-3,4,5-trisphosphate.
  Phosphatidylinositol-3,4,5-trisphosphate activates CYTH2 group (CYTH2, CYTH1, CYTH3, CYTH4) and AKT3/AKT2/AKT1.
  CYTH2 group activates ARF6.
  ARF6 activates ARF1/133232594 [ARF1_2].
  AKT3/AKT2/AKT1 activates MDM2 by phosphorylation.
  AKT3/AKT2/AKT1 indirectly activates RPS6KB1/RPS6KB2 by phosphorylation.
  AKT3/AKT2/AKT1 inhibits FOXO1 group (FOXO1, FOXO3, FOXO4, FOXO6) and GSK3A/GSK3B/133252985 [GSK3A] by phosphorylation.
  MDM2 inhibits TP53.
  TP53 induces expression of BCL2L1 and BCL2.
  PLCB3 group (PLCB3, PLCB2, PLCB1, PLCB4, PLCD4, PLCD3, PLCD1, PLCG1, PLCG2) activates D-myo-Inositol 1,4,5-trisphosphate.
  D-myo-Inositol 1,4,5-trisphosphate activates ITPR1/ITPR2.
  ITPR1/ITPR2 activates Calcium cation.
  CAPN1/CAPN2 inhibits TP53 by phosphorylation.
  BNIP3 activates PPID.
  The complex of HK1 group (HK1, HKDC1, HK3, HK2) + VDAC1 indirectly inhibits BAX.
  IL1B activates IL1R1.
  IL1R1 indirectly activates TRAF6/133256875 [TRAF6].
  TRAF6/133256875 [TRAF6] activates the complex of TAB1/TAB2/TAB3 + MAP3K7.
  The complex of TAB1/TAB2/TAB3 + MAP3K7 activates CHUK/IKBKB by phosphorylation.
  Lipopolysaccharide activates CD14.
  TNF activates TNFRSF1A.
  TNFRSF1A activates the complex of TRAF2/TRAF5 + RIPK1 + TRADD.
  The complex of TRAF2/TRAF5 + RIPK1 + TRADD activates the complex of TAB1/TAB2/TAB3 + MAP3K7.
  The complex of UBE2N + UBE2V1 activates TRAF2/TRAF5 by ubiquitination.
  The complex of CHUK/IKBKB + IKBKG phosphorylates NFKBIA/NFKBIB.
  NFKBIA/NFKBIB dissociates from the complex of NFKB1 + RELA.
  The complex of NFKB1 + RELA induces expression of TNF and CXCL8.
  The complex of CUL1/133246788 [CUL1] + FBXW11/BTRC activates NFKBIA/NFKBIB by ubiquitination.
  U2AF1L4/U2AF1 induces expression of CXCL8, CCL5, CSF2 and IL1B.
  Diacylglycerol activates PRKCD/PRKCE/PRKCQ.
  PRKCD/PRKCE/PRKCQ indirectly activates TRAF2.
  TRAF2 activates RIPK1.
  RIPK1 activates the complex of TAB1/TAB2/TAB3 + MAP3K7.
  RNF31 activates RIPK1 by ubiquitination.
  Diacylglycerol indirectly activates the complex of BCL10 + MALT1.
  The complex of BCL10 + MALT1 activates TRAF6/133256875 [TRAF6].
  The complex of UBE2V1 + UBE2N activates TRAF6/133256875 [TRAF6].
  133229787 [H3] induces expression of CXCL8.
  NOD1 activates RIPK2.
  RIPK2 activates CHUK/IKBKB by phosphorylation.
  RIPK2 indirectly activates MAPK8/MAPK10/MAPK9.
  RIPK2 indirectly induces expression of BCL2.
  BCL2 inhibits PPID.
  MAPK8/MAPK10/MAPK9 activates JUN by phosphorylation.
  MYD88 indirectly activates TBK1.
  TBK1 activates IRF3.
  RRAGB group (RRAGB, RRAGA, RRAGC, RRAGD, 133257496 [RRAGA_B], 133256962 [RRAGC_D]) activates MTOR/AKT1S1.
  1-Phosphatidyl-1D-myo-inositol 3-phosphate binds WIPI1/WIPI2.
  WIPI1/WIPI2 binds TECPR1.
  C3 is linked to ATG16L1 (relation type not given).
  FNBP1L/FNBP1 indirectly inhibits CALCOCO2.
  CALCOCO2 binds UBA52 group (UBA52, UBC, UBB, 133235724 [RP-L40e]) and SEPTIN7/133233502 [SEPT7].
  GLMN inhibits NLRP3.
  NLRP3 activates 133238532 [PYCARD].

Genes
  HK1 (133240422): hexokinase [K00844; EC 2.7.1.1]
  HKDC1 (133240423): hexokinase [K00844; EC 2.7.1.1]
  HK3 (133251060): hexokinase [K00844; EC 2.7.1.1]
  HK2 (133256780): hexokinase [K00844; EC 2.7.1.1]
  PIK3C3 (133237490): phosphatidylinositol 3-kinase [K00914; EC 2.7.1.137]
  PIK3CD (133227815): phosphatidylinositol-4,5-bisphosphate 3-kinase catalytic subunit alpha/beta/delta [K00922; EC 2.7.1.153]
  PIK3CA (133246704): phosphatidylinositol-4,5-bisphosphate 3-kinase catalytic subunit alpha/beta/delta [K00922; EC 2.7.1.153]
  PIK3CB (133249688): phosphatidylinositol-4,5-bisphosphate 3-kinase catalytic subunit alpha/beta/delta [K00922; EC 2.7.1.153]
  PLCG1 (133259725): phosphatidylinositol phospholipase C, gamma-1 [K01116; EC 3.1.4.11]
  CAPN1 (133241417): calpain-1 [K01367; EC 3.4.22.52]
  BAX (133230911): apoptosis regulator BAX [K02159]
  BCL2 (133237830): apoptosis regulator Bcl-2 [K02161]
  NFKB1 (133249306): nuclear factor NF-kappa-B p105 subunit [K02580]
  NFKBIB (133230560): NF-kappa-B inhibitor beta [K02581]
  PIK3R1 (133233505): phosphoinositide-3-kinase regulatory subunit alpha/beta/delta [K02649]
  PIK3R3 (133244661): phosphoinositide-3-kinase regulatory subunit alpha/beta/delta [K02649]
  PIK3R2 (133250392): phosphoinositide-3-kinase regulatory subunit alpha/beta/delta [K02649]
  RIPK1 (133236783): receptor-interacting serine/threonine-protein kinase 1 [K02861; EC 2.7.11.1]
  133235724: ubiquitin-large subunit ribosomal protein L40e [K02927]
  UBA52 (133250373): ubiquitin-large subunit ribosomal protein L40e [K02927]
  GSK3B (133237455): glycogen synthase kinase 3 beta [K03083; EC 2.7.11.26]
  TNF (133236889): tumor necrosis factor superfamily, member 2 [K03156]
  TNFRSF1A (133248262): tumor necrosis factor receptor superfamily member 1A [K03158]
  TRADD (133230304): tumor necrosis factor receptor type 1-associated DEATH domain protein [K03171]
  TRAF2 (133257791): TNF receptor-associated factor 2 [K03173; EC 2.3.2.27]
  TRAF6 (133226980): TNF receptor-associated factor 6 [K03175; EC 2.3.2.27]
  133256875: TNF receptor-associated factor 6 [K03175; EC 2.3.2.27]
  CUL1 (133246598): cullin 1 [K03347]
  133246788: cullin 1 [K03347]
  FBXW11 (133233420): F-box and WD-40 domain protein 1/11 [K03362]
  BTRC (133239310): F-box and WD-40 domain protein 1/11 [K03362]
  CAPN2 (133227620): calpain-2 [K03853; EC 3.4.22.53]
  C3 (133250787): complement component 3 [K03990]
  EGFR (133234980): epidermal growth factor receptor [K04361; EC 2.7.10.1]
  MAPK1 (133229177): mitogen-activated protein kinase 1/3 [K04371; EC 2.7.11.24]
  MAPK3 (133238450): mitogen-activated protein kinase 1/3 [K04371; EC 2.7.11.24]
  IL1R1 (133256751): interleukin 1 receptor type I [K04386]
  CD14 (133251362): monocyte differentiation antigen CD14 [K04391]
  CDC42 (133233811): cell division control protein 42 [K04393]
  TAB1 (133248402): TAK1-binding protein 1 [K04403]
  TAB2 (133254141): TAK1-binding protein 2 [K04404]
  MAP3K7 (133253948): mitogen-activated protein kinase kinase kinase 7 [K04427; EC 2.7.11.25]
  CRKL (133229190): C-crk adapter molecule crk [K04438]
  CRK (133231904): C-crk adapter molecule crk [K04438]
  MAPK8 (133240572): mitogen-activated protein kinase 8/9/10 (c-Jun N-terminal kinase) [K04440; EC 2.7.11.24]
  MAPK10 (133249809): mitogen-activated protein kinase 8/9/10 (c-Jun N-terminal kinase) [K04440; EC 2.7.11.24]
  MAPK9 (133250268): mitogen-activated protein kinase 8/9/10 (c-Jun N-terminal kinase) [K04440; EC 2.7.11.24]
  MAPK14 (133236154): p38 MAP kinase [K04441; EC 2.7.11.24]
  MAPK13 (133236156): p38 MAP kinase [K04441; EC 2.7.11.24]
  MAPK12 (133248575): p38 MAP kinase [K04441; EC 2.7.11.24]
  MAPK11 (133248576): p38 MAP kinase [K04441; EC 2.7.11.24]
  JUN (133244514): transcription factor AP-1 [K04448]
  TP53 (133231389): tumor protein p53 [K04451]
  AKT3 (133227689): RAC serine/threonine-protein kinase [K04456; EC 2.7.11.1]
  AKT2 (133230605): RAC serine/threonine-protein kinase [K04456; EC 2.7.11.1]
  AKT1 (133234666): RAC serine/threonine-protein kinase [K04456; EC 2.7.11.1]
  CHUK (133239280): inhibitor of nuclear factor kappa-B kinase subunit alpha [K04467; EC 2.7.11.10]
  RHOA (133235749): Ras homolog gene family, member A [K04513]
  ROCK1 (133237593): Rho-associated protein kinase 1 [K04514; EC 2.7.11.39]
  IL1B (133257086): interleukin 1 beta [K04519]
  BCL2L1 (133259562): Bcl-2-like 1 (apoptosis regulator Bcl-X) [K04570]
  RPS6KB1 (133231708): ribosomal protein S6 kinase beta [K04688; EC 2.7.11.1]
  RPS6KB2 (133241528): ribosomal protein S6 kinase beta [K04688; EC 2.7.11.1]
  MYD88 (133235061): myeloid differentiation primary response protein MyD88 [K04729]
  NFKBIA (133233948): NF-kappa-B inhibitor alpha [K04734]
  RELA (133241457): transcription factor p65 [K04735]
  ITPR1 (133235182): inositol 1,4,5-triphosphate receptor type 1 [K04958]
  ITPR2 (133247993): inositol 1,4,5-triphosphate receptor type 2 [K04959]
  TBK1 (133247597): TANK-binding kinase 1 [K05410; EC 2.7.11.10]
  IRF3 (133230944): interferon regulatory factor 3 [K05411]
  CSF2 (133251986): granulocyte-macrophage colony-stimulating factor [K05427]
  IL18 (133261741): interleukin 18 [K05482]
  ACTG1 (133232765): actin beta/gamma 1 [K05692]
  ACTB (133238783): actin beta/gamma 1 [K05692]
  ACTN4 (133230545): actinin alpha 1/4 [K05699]
  ACTN1 (133254874): actinin alpha 1/4 [K05699]
  VCL (133240645): vinculin [K05700]
  ITGB1 (133259024): integrin beta 1 [K05719]
  PTK2 (133260283): focal adhesion kinase 1 [K05725; EC 2.7.10.2]
  BCAR1 (133229961): breast cancer anti-estrogen resistance 1 [K05726]
  ARPC5 (133228089): actin related protein 2/3 complex, subunit 5 [K05754]
  ARPC5L (133256469): actin related protein 2/3 complex, subunit 5 [K05754]
  ARPC4 (133235160): actin related protein 2/3 complex, subunit 4 [K05755]
  ARPC3 (133228415): actin related protein 2/3 complex, subunit 3 [K05756]
  133260422: actin related protein 2/3 complex, subunit 3 [K05756]
  ARPC1B (133238724): actin related protein 2/3 complex, subunit 1A/1B [K05757]
  ARPC1A (133238725): actin related protein 2/3 complex, subunit 1A/1B [K05757]
  133258512: actin related protein 2/3 complex, subunit 1A/1B [K05757]
  ARPC2 (133228814): actin related protein 2/3 complex, subunit 2 [K05758]
  PFN1 (133232005): profilin [K05759]
  133242641: profilin [K05759]
  PFN2 (133248677): profilin [K05759]
  PFN3 (133251085): profilin [K05759]
  PFN4 (133257365): profilin [K05759]
  PXN (133228922): paxillin [K05760]
  PLCD4 (133228868): phosphatidylinositol phospholipase C, delta [K05857; EC 3.1.4.11]
  PLCD3 (133232566): phosphatidylinositol phospholipase C, delta [K05857; EC 3.1.4.11]
  PLCD1 (133235056): phosphatidylinositol phospholipase C, delta [K05857; EC 3.1.4.11]
  PLCB3 (133241372): phosphatidylinositol phospholipase C, beta [K05858; EC 3.1.4.11]
  PLCB2 (133256051): phosphatidylinositol phospholipase C, beta [K05858; EC 3.1.4.11]
  PLCB1 (133258896): phosphatidylinositol phospholipase C, beta [K05858; EC 3.1.4.11]
  PLCB4 (133258898): phosphatidylinositol phospholipase C, beta [K05858; EC 3.1.4.11]
  PLCG2 (133229919): phosphatidylinositol phospholipase C, gamma-2 [K05859; EC 3.1.4.11]
  VDAC1 (133251267): voltage-dependent anion channel protein 1 [K05862]
  PPID (133228668): peptidyl-prolyl isomerase D [K05864; EC 5.2.1.8]
  PRKCD (133235316): novel protein kinase C delta type [K06068; EC 2.7.11.13]
  HCLS1 (133239633): cortactin [K06106]
  CTTN (133241589): cortactin [K06106]
  CD44 (133226964): CD44 antigen [K06256]
  ILK (133226708): integrin-linked kinase [K06272; EC 2.7.11.1]
  ITGA5 (133247262): integrin alpha 5 [K06484]
  MDM2 (133247565): E3 ubiquitin-protein ligase Mdm2 [K06643; EC 2.3.2.27]
  FOXO1 (133258283): forkhead box protein O1 [K07201]
  MTOR (133227796): serine/threonine-protein kinase mTOR [K07203; EC 2.7.11.1]
  IKBKB (133240049): inhibitor of nuclear factor kappa-B kinase subunit beta [K07209; EC 2.7.11.10]
  IKBKG (133242832): inhibitor of nuclear factor kappa-B kinase subunit gamma [K07210]
  BCL10 (133244362): B-cell CLL/lymphoma 10 [K07368]
  MALT1 (133237795): mucosa-associated lymphoid tissue lymphoma translocation protein 1 [K07369; EC 3.4.22.-]
  133232594: ADP-ribosylation factor 1/2 [K07937]
  ARF1 (133250315): ADP-ribosylation factor 1/2 [K07937]
  ARF6 (133255273): ADP-ribosylation factor 6 [K07941]
  PIK3R4 (133252296): phosphoinositide-3-kinase, regulatory subunit 4 [K08333; EC 2.7.11.1]
  BECN2 (133227416): beclin [K08334]
  BECN1 (133232484): beclin [K08334]
  ATG12 (133255546): ubiquitin-like protein ATG12 [K08336]
  CAPNS1 (133229561): calpain, small subunit 1 [K08583]
  NOD1 (133246180): nucleotide-binding oligomerization domain-containing protein 1 [K08727]
  UBC (133228746): ubiquitin B/C [K08770]
  UBB (133231439): ubiquitin B/C [K08770]
  GSK3A (133230674): glycogen synthase kinase 3 alpha [K08822; EC 2.7.11.26]
  133252985: glycogen synthase kinase 3 alpha [K08822; EC 2.7.11.26]
  RIPK2 (133260747): receptor-interacting serine/threonine-protein kinase 2 [K08846; EC 2.7.11.1]
  FOXO3 (133253864): forkhead box protein O3 [K09408]
  TRAF5 (133228150): TNF receptor-associated factor 5 [K09849]
  CXCL8 (133249692): interleukin 8 [K10030]
  MYL2 (133228829): myosin regulatory light chain 2 [K10351]
  UBE2N (133247228): ubiquitin-conjugating enzyme E2 N [K10580; EC 2.3.2.23]
  UBE2V1 (133259882): ubiquitin-conjugating enzyme E2 variant [K10704]
  133229787: histone H3.3C-like [K11253]
  RNF31 (133255772): E3 ubiquitin-protein ligase RNF31 [K11974; EC 2.3.2.31]
  FOXO4 (133243197): forkhead box protein O4 [K12358]
  ELMO1 (133246131): engulfment and cell motility protein 1 [K12366]
  CCL5 (133231783): C-C motif chemokine 5 [K12499]
  MYL7 (133246302): myosin regulatory light chain 7 [K12754]
  MYL10 (133237992): myosin regulatory light chain 10 [K12756]
  MYL11 (133238489): fast skeletal myosin light chain 2 [K12758]
  TAB3 (133243511): TAK1-binding protein 3 [K12793]
  133238532: apoptosis-associated speck-like protein containing a CARD [K12799]
  NLRP3 (133251135): NACHT, LRR and PYD domains-containing protein 3 [K12800]
  NAIP (133233486): baculoviral IAP repeat-containing protein 1 [K12807]
  U2AF1L4 (133230509): splicing factor U2AF 35 kDa subunit [K12836]
  U2AF1 (133250889): splicing factor U2AF 35 kDa subunit [K12836]
  BNIP3 (133239571): BCL2/adenovirus E1B 19 kDa protein-interacting protein 3 [K15464]
  AKT1S1 (133230969): proline-rich AKT1 substrate 1 [K16184]
  RRAGB (133243398): Ras-related GTP-binding protein A/B [K16185]
  RRAGA (133252563): Ras-related GTP-binding protein A/B [K16185]
  133257496: Ras-related GTP-binding protein A/B [K16185]
  RRAGC (133244801): Ras-related GTP-binding protein C/D [K16186]
  RRAGD (133253957): Ras-related GTP-binding protein C/D [K16186]
  133256962: Ras-related GTP-binding protein C/D [K16186]
  133233502: septin 7 [K16944]
  SEPTIN7 (133246140): septin 7 [K16944]
  ROCK2 (133257436): Rho-associated protein kinase 2 [K17388; EC 2.7.11.39]
  FOXO6 (133244749): forkhead box protein O6 [K17847]
  ATG14 (133254741): beclin 1-associated autophagy-related key regulator [K17889]
  ATG16L1 (133244900): autophagy-related protein 16-1 [K17890]
  WIPI1 (133232980): autophagy-related protein 18 [K17908]
  WIPI2 (133238789): autophagy-related protein 18 [K17908]
  TECPR1 (133238742): tectonin beta-propeller repeat-containing protein 1 [K17988]
  PRKCE (133256961): novel protein kinase C epsilon type [K18050; EC 2.7.11.13]
  PRKCQ (133258978): novel protein kinase C theta type [K18052; EC 2.7.11.13]
  CYTH2 (133230884): cytohesin [K18441]
  CYTH1 (133231456): cytohesin [K18441]
  CYTH3 (133238750): cytohesin [K18441]
  CYTH4 (133247931): cytohesin [K18441]
  ACTR3B (133246678): actin-related protein 3 [K18584]
  ACTR3 (133260979): actin-related protein 3 [K18584]
  ELMO2 (133259833): engulfment and cell motility protein 2 [K18985]
  FNBP1L (133244268): formin-binding protein 1 [K20121]
  FNBP1 (133257632): formin-binding protein 1 [K20121]
  CALCOCO2 (133232275): calcium-binding and coiled-coil domain-containing protein 2 [K21348]
  GLMN (133244282): glomulin [K23345]
  WASL (133246366): neural Wiskott-Aldrich syndrome protein [K23612]
